Pathway: Sulfur metabolism - Thiomonas intermedia
KEGG pathway tin00920
Organism: Thiomonas intermedia (Prokaryotes > Bacteria > Betaproteobacteria > Thiomonas)
Genes are placed on KEGG's reference pathway by orthology. The organism may not use every step.
Class: Metabolism > Energy metabolism

Dimethylsulfoniopropionate (DMSP) degradation, demethylation pathway, DMSP => methanethiol (module M00990, partly present)
Step 1: S,S-Dimethyl-beta-propiothetin => 3-(Methylthio)propanoate. Reaction R10333. No gene is listed for this step.
Step 2: 3-(Methylthio)propanoate => 3-(Methylthio)propanoyl-CoA. ATP + 3-(Methylthio)propanoate + CoA <=> AMP + Diphosphate + 3-(Methylthio)propanoyl-CoA (R10820, EC 6.2.1.44). Catalysed by 3-(methylthio)propionyl---CoA ligase: Tint_1283, Tint_1350.
Step 3: 3-(Methylthio)propanoyl-CoA => 3-(Methylthio)acryloyl-CoA. 3-(Methylthio)propanoyl-CoA + Acceptor <=> 3-(Methylthio)acryloyl-CoA + Reduced acceptor (R11130, EC 1.3.99.41). Catalysed by 3-(methylsulfanyl)propanoyl-CoA dehydrogenase: Tint_1353, Tint_2602.
Step 4: 3-(Methylthio)acryloyl-CoA => Methanethiol + Acetaldehyde. Reaction R10936. No gene is listed for this step.

Further reactions
Sulfate <=> Adenylyl sulfate. ATP + Sulfate <=> Diphosphate + Adenylyl sulfate (R00529, EC 2.7.7.4). Catalysed by bifunctional enzyme CysN/CysC: Tint_0316; sulfate adenylyltransferase subunit 2: Tint_0317.
Adenylyl sulfate => 3'-Phosphoadenylyl sulfate. ATP + Adenylyl sulfate <=> ADP + 3'-Phosphoadenylyl sulfate (R00509, EC 2.7.1.25). Catalysed by bifunctional enzyme CysN/CysC: Tint_0316.
L-Serine => O-Acetyl-L-serine. L-Serine + Acetyl-CoA <=> O-Acetyl-L-serine + CoA (R00586, EC 2.3.1.30). Catalysed by serine O-acetyltransferase: Tint_0994, Tint_2149.
Thiosulfate => Tetrathionate. 2 Thiosulfate + 2 Ferricytochrome c <=> Tetrathionate + 2 Ferrocytochrome c (R00029, EC 1.8.2.2). Catalysed by thiosulfate dehydrogenase: Tint_0278, Tint_2892.
Thiosulfate => Sulfate. Thiosulfate + 5 H2O + 8 Ferricytochrome c <=> 2 Sulfate + 8 Ferrocytochrome c + 10 H+ (R10151). Catalysed by L-cysteine S-thiosulfotransferase: Tint_2296, Tint_3151; L-cysteine S-thiosulfotransferase: Tint_2295, Tint_3152; S-sulfosulfanyl-L-cysteine sulfohydrolase: Tint_2294; sulfane dehydrogenase subunit SoxC: Tint_2300; sulfur-oxidizing protein SoxY: Tint_2298, Tint_3157; sulfur-oxidizing protein SoxZ: Tint_2297, Tint_3158; S-disulfanyl-L-cysteine oxidoreductase SoxD: Tint_2299.
Hydrogen sulfide => Sulfur. Hydrogen sulfide + 2 Ferricytochrome c <=> Sulfur + 2 Ferrocytochrome c + 2 H+ (R09499, EC 1.8.2.3). Catalysed by sulfide dehydrogenase [flavocytochrome c] flavoprotein chain: Tint_2079, Tint_2899; cytochrome subunit of sulfide dehydrogenase: Tint_2078, Tint_2898.
Sulfite => Sulfate. Sulfite + Oxygen + H2O <=> Sulfate + Hydrogen peroxide (R00533, EC 1.8.3.1). Catalysed by sulfite oxidase: Tint_2510.
O-Succinyl-L-homoserine + Hydrogen sulfide => Succinate + L-Homocysteine. O-Succinyl-L-homoserine + Hydrogen sulfide <=> L-Homocysteine + Succinate (R01288, EC 2.5.1.-). Catalysed by O-succinylhomoserine sulfhydrylase: Tint_2317.
Hydrogen sulfide => Polysulfide. n Hydrogen sulfide + n Quinone <=> Polysulfide + n Hydroquinone (R10152, EC 1.8.5.4). Catalysed by sulfide:quinone oxidoreductase: Tint_0632, Tint_1281, Tint_2084, Tint_3049.
Sulfite => Sulfate. Sulfite + Quinone + H2O <=> Sulfate + Hydroquinone (R11487, EC 1.8.5.6). Catalysed by sulfite dehydrogenase (quinone) subunit SoeA: Tint_1304; sulfite dehydrogenase (quinone) subunit SoeB: Tint_1305; sulfite dehydrogenase (quinone) subunit SoeC: Tint_1306.
Thiosulfate => Sulfite. Thiosulfate + Cyanide ion <=> Sulfite + Thiocyanate (R01931, EC 2.8.1.1). Catalysed by thiosulfate/3-mercaptopyruvate sulfurtransferase: Tint_0163, Tint_1620, Tint_2089, Tint_2831, Tint_2965.
L-Homoserine => O-Succinyl-L-homoserine. Succinyl-CoA + L-Homoserine <=> CoA + O-Succinyl-L-homoserine (R01777, EC 2.3.1.46). Catalysed by homoserine O-acetyltransferase/O-succinyltransferase: Tint_0199.

Modules complete in this genome
Sulfur oxidation, SOX system, thiosulfate => sulfate (M00595)
Sulfide oxidation, sulfide => sulfur (M00985)
